Translesion Synthesis by POLH

Organism: Danio rerio
Source: Reactome R-DRE-110320; GO: error-free translesion synthesis (GO:0070987)

Inferred computationally, by protein orthology, from the curated human pathway; names of forms and residue numbers follow that pathway's proteins.

Evidence (PubMed): 10856253, 10369688

Part of: Translesion synthesis by Y family DNA polymerases bypasses lesions on DNA template

Steps in order:

Step 1: Binding of Pol eta to lesioned DNA template
MonoUb:K164-PCNA:RPA:RFC:TT-CPD-DNA Template + POLH -> POLH:MonoUb:K164-PCNA:RPA:RFC:TT-CPD-DNA Template
Takes place in: nucleoplasm
Negative regulators: RCHY1
Where:
  MonoUb:K164-PCNA:RPA:RFC:TT-CPD-DNA Template = complex of Ghost homologue of TT-CPD-DNA Template, MonoUb:K164-PCNA:RPA:RFC
  MonoUb:K164-PCNA:RPA:RFC = complex of RPA heterotrimer, RFC Heteropentamer, MonoUb:K164-PCNA homotrimer
  RPA heterotrimer = complex of RPA2, RPA3, RPA1
  RFC Heteropentamer = complex of RFC4, RFC1, RFC3, Ghost homologue of RFC2, RFC5
  MonoUb:K164-PCNA homotrimer = complex of 2 PCNA, MonoUb:K164-PCNA
  MonoUb:K164-PCNA = complex of Ubiquitin, MonoUb-K164-PCNA
  Ubiquitin = any of RPS27A(1-76), ubc(1-76), UBB(1-76) (uba52), UBB(77-152) (uba52), UBB(153-228) (uba52), ubb(1-76)
  MonoUb-K164-PCNA: with ubiquitinylated lysine at 164
  POLH:MonoUb:K164-PCNA:RPA:RFC:TT-CPD-DNA Template = complex of MonoUb:K164-PCNA:RPA:RFC:TT-CPD-DNA Template, POLH
Evidence (PubMed): 15149598, 10856253
Follows, from another pathway: RAD18:UBE2B or RBX1:CUL4:DDB1:DTL monoubiquitinates PCNA (in Recognition of DNA damage by PCNA-containing replication complex)
Next: step 2

Step 2: Insertion of correct bases opposite the lesion by POLH
POLH:MonoUb:K164-PCNA:RPA:RFC:TT-CPD-DNA Template + 2 dATP -> POLH:MonoUb:K164-PCNA:RPA:RFC:(TT-CPD:AA)-DNA Template + 2 PPi
Takes place in: nucleoplasm
Catalyst: POLH:MonoUb:K164-PCNA:RPA:RFC:TT-CPD-DNA Template, DNA-directed DNA polymerase activity (active unit: POLH) (EC 2.7.7.7)
Where:
  POLH:MonoUb:K164-PCNA:RPA:RFC:(TT-CPD:AA)-DNA Template = complex of POLH, MonoUb:K164-PCNA:RPA:RFC:(TT-CPD:AA)-DNA Template
  MonoUb:K164-PCNA:RPA:RFC:(TT-CPD:AA)-DNA Template = complex of RPA heterotrimer, RFC Heteropentamer, MonoUb:K164-PCNA homotrimer, Ghost homologue of (TT-CPD:AA)-DNA Template
Evidence (PubMed): 10856253, 10801132
Next: step 3

Step 3: Elongation by POLH
POLH:MonoUb:K164-PCNA:RPA:RFC:(TT-CPD:AA)-DNA Template + dNTP -> PPi + POLH:MonoUb:K164-PCNA:RPA:RFC:(TT-CPD:AA-polydNMP)-DNA Template
Takes place in: nucleoplasm
Catalyst: POLH:MonoUb:K164-PCNA:RPA:RFC:(TT-CPD:AA)-DNA Template, DNA-directed DNA polymerase activity (active unit: POLH) (EC 2.7.7.7)
Where:
  dNTP = 2'-deoxyribonucleoside triphosphate
  POLH:MonoUb:K164-PCNA:RPA:RFC:(TT-CPD:AA-polydNMP)-DNA Template = complex of POLH, Ghost homologue of (TT-CPD:AA-polydNMP)-DNA Template, MonoUb:K164-PCNA:RPA:RFC
Evidence (PubMed): 10856253, 10801132
Next: step 4
Leads on, in another pathway, to: TRIM25 binds monoUb:164-PCNA (in Termination of translesion DNA synthesis); Termination of translesion DNA synthesis

Step 4: SPRTN binds monoUb:K164-PCNA associated with POLH
SPRTN + POLH:MonoUb:K164-PCNA:RPA:RFC:(TT-CPD:AA-polydNMP)-DNA Template -> SPRTN:POLH:MonoUb:K164-PCNA:RPA:RFC:(TT-CPD:AA-polydNMP)-DNA Template
Takes place in: nucleoplasm
Where:
  SPRTN:POLH:MonoUb:K164-PCNA:RPA:RFC:(TT-CPD:AA-polydNMP)-DNA Template = complex of SPRTN, POLH:MonoUb:K164-PCNA:RPA:RFC:(TT-CPD:AA-polydNMP)-DNA Template
Evidence (PubMed): 23042605, 22681887, 22902628
Next: step 5

Step 5: SPRTN recruits VCP to monoUb:K164-PCNA associated with POLH
NPLOC4:UFD1L:VCP + SPRTN:POLH:MonoUb:K164-PCNA:RPA:RFC:(TT-CPD:AA-polydNMP)-DNA Template -> NPLOC4:UFD1L:VCP:SPRTN:POLH:MonoUb:K164-PCNA:RPA:RFC:(TT-CPD:AA-polydNMP)-DNA Template
Takes place in: nucleoplasm
Where:
  NPLOC4:UFD1L:VCP = complex of NPLOC4, UFD1L, VCP hexamer
  VCP hexamer = complex of 6 VCP
  NPLOC4:UFD1L:VCP:SPRTN:POLH:MonoUb:K164-PCNA:RPA:RFC:(TT-CPD:AA-polydNMP)-DNA Template = complex of NPLOC4:UFD1L:VCP, SPRTN:POLH:MonoUb:K164-PCNA:RPA:RFC:(TT-CPD:AA-polydNMP)-DNA Template
Evidence (PubMed): 23042605, 22902628, 23042607
Next: step 6

Step 6: SPRTN:VCP-mediated release of POLH from monoUb:K164-PCNA
NPLOC4:UFD1L:VCP:SPRTN:POLH:MonoUb:K164-PCNA:RPA:RFC:(TT-CPD:AA-polydNMP)-DNA Template + ATP -> ADP + POLH + NPLOC4:UFD1L:VPC:SPRTN:MonoUb:K164-PCNA:RPA:RFC:(TT-CPD:AA-polydNMP)-Template DNA
Takes place in: nucleoplasm
Catalyst: NPLOC4:UFD1L:VCP:SPRTN:POLH:MonoUb:K164-PCNA:RPA:RFC:(TT-CPD:AA-polydNMP)-DNA Template, ATP hydrolysis activity (active unit: VCP hexamer) (EC 3.6.1.3)
Where:
  NPLOC4:UFD1L:VPC:SPRTN:MonoUb:K164-PCNA:RPA:RFC:(TT-CPD:AA-polydNMP)-Template DNA = complex of NPLOC4:UFD1L:VCP, SPRTN, Ghost homologue of (TT-CPD:AA-polydNMP)-DNA Template, MonoUb:K164-PCNA:RPA:RFC
Evidence (PubMed): 16139798, 23042605, 24768535, 23042607

Step 7: RCHY1 binds POLH
POLH + RCHY1 -> POLH:RCHY1
Takes place in: nucleoplasm
Where:
  POLH:RCHY1 = complex of POLH, RCHY1
Evidence (PubMed): 20008555
Next: step 8

Step 8: RCHY1 monoubiquitinates POLH
4 Ubiquitin + POLH:RCHY1 -> MonoUb:K682,K686,K694,K709-POLH + RCHY1
Takes place in: nucleoplasm
Catalyst: POLH:RCHY1, ubiquitin-protein transferase activity (active unit: RCHY1) (EC 6.3.2.19)
Where:
  MonoUb:K682,K686,K694,K709-POLH = complex of 4 Ubiquitin, MonoUb-K682,K686,K694,K709-POLH
  MonoUb-K682,K686,K694,K709-POLH: with ubiquitinylated lysine at 682, ubiquitinylated lysine at 686, ubiquitinylated lysine at 694, ubiquitinylated lysine at 709
Evidence (PubMed): 21791603, 20159558

Participating genes (18): A0A0N4SUD2, nploc4, pcna, polh, rchy1, rfc1, rfc3, rfc4, rfc5, rpa1, rpa2, rpa3, rps27a, sprtn, uba52, ubc, ufd1l, vcp